Riboflavin metabolism in Mycoplasma leachii (strain DSM 21131 / NCTC 10133 / N29 / PG50)
Subsystem of Path2Models BMID000000141686, a genome-scale metabolic model of Mycoplasma leachii (strain DSM 21131 / NCTC 10133 / N29 / PG50). It holds 3 reactions and 4 genes.
The model assigns no subsystems; reactions are grouped by the KEGG pathway of their KEGG reaction, so a group may be only a fragment of its pathway. Arrows are two-way because the pipeline did not curate directions.

1. ATP:FMN adenylyltransferase, EC 2.7.7.2
   H(+) + ATP + flavin mononucleotide <-> diphosphate(3-) + FAD  (intracellular)
   Genes: MSB_A0102 or MSB_A0341

2. ATP:riboflavin 5'-phosphotransferase, EC 2.7.1.26
   H(+) + flavin mononucleotide + ADP <-> riboflavin + ATP  (intracellular)
   Genes: MSB_A0102 or MSB_A0341 or MetaCyc_GC0N_101_MONOMER or MetaCyc_GC0N_339_MONOMER

3. CTP:riboflavin 5'-phosphotransferase, EC 2.7.1.161
   H(+) + CDP + flavin mononucleotide <-> riboflavin + CTP(3-)  (intracellular)
   Genes: MSB_A0102 or MSB_A0341

Genes: MSB_A0102, MSB_A0341, MetaCyc_GC0N_101_MONOMER, MetaCyc_GC0N_339_MONOMER